L-alanine degradation via transaminase pathway in Alternaria atra

Class: Amino-acid degradation. Proteins placed by automatic annotation (unreviewed entries).

Other members. Genes: ALTATR162_LOCUS5283 (A0A8J2N1K2)
